Ether lipid metabolism in unclassified Clostridiales 5 (metagenomic species pangenome msp_0917)
Subsystem of Gut microbiome atlas model msp_0917, a genome-scale metabolic model of unclassified Clostridiales 5 (metagenomic species pangenome msp_0917). It holds 4 reactions.
The model file names no subsystems; reactions are grouped by the subsystem or pathway that their identifiers have in BiGG, VMH, KEGG or MetaCyc, so a group may be only a fragment of its pathway.

1. rxn06663, EC 1.1.1.101
   NADPH + H+ + O-Alkylglycerone phosphate -> NADP + 1-Alkyl-sn-glycero-3-phosphate  (cytosol)

2. Acetyl-CoA:1-alkyl-sn-glycero-3-phosphate 2-O-acetyltransferase, EC 2.3.1.51
   Acyl-CoA + 1-Alkyl-sn-glycero-3-phosphate -> CoA + 2-Acyl-1-alkyl-sn-glycero-3-phosphate  (cytosol)

3. 1-Alkyl-2-acyl-sn-glycero-3-phosphate phosphohydrolase, EC 3.1.3.4
   H2O + 2-Acyl-1-alkyl-sn-glycero-3-phosphate -> Phosphate + H+ + 1-Alkyl-2-acylglycerol  (cytosol)

4. rxn07262, EC 3.1.4.4
   H2O + H+ + Plasmenylethanolamine -> Aminoethanol + 2-Acyl-1-(1-alkenyl)-sn-glycero-3-phosphate  (cytosol)